Organism: Thiospirochaeta perfilievii. Proteins placed by automatic annotation (unreviewed entries).

Sub-pathway: L-valine from pyruvate
Step 1 of 4: acetolactate synthase (EC 2.2.1.6). Genes: ilvB (EW093_01775, A0A5C1Q685), ilvN (EW093_01780, A0A5C1Q9L6)
  2 pyruvate + H(+) = (2S)-2-acetolactate + CO2 [RHEA:25249]
Step 3 of 4: dihydroxy-acid dehydratase (EC 4.2.1.9). Genes: ilvD (EW093_12010, A0A5C1QBG4)
  (2R)-2,3-dihydroxy-3-methylbutanoate = 3-methyl-2-oxobutanoate + H2O [RHEA:24809]
  (2R,3R)-2,3-dihydroxy-3-methylpentanoate = (S)-3-methyl-2-oxopentanoate + H2O [RHEA:27694]
Step 4 of 4: branched-chain-amino-acid transaminase (EC 2.6.1.42). Genes: EW093_12175 (A0A5C1QDI5)
  L-valine + 2-oxoglutarate = 3-methyl-2-oxobutanoate + L-glutamate [RHEA:24813]
  L-leucine + 2-oxoglutarate = 4-methyl-2-oxopentanoate + L-glutamate [RHEA:18321]
  L-isoleucine + 2-oxoglutarate = (S)-3-methyl-2-oxopentanoate + L-glutamate [RHEA:24801]

Not placed at a step:
Other members. Genes: ilvC (EW093_16770, A0A5C1QGS1)

Pathway: L-valine biosynthesis (amino-acid biosynthesis) in Thiospirochaeta perfilievii.
